Signaling by FGFR1

Organism: Canis familiaris
Source: Reactome R-CFA-5654736; GO: fibroblast growth factor receptor signaling pathway (GO:0008543)

Inferred computationally, by protein orthology, from the curated human pathway; names of forms and residue numbers follow that pathway's proteins.

PMID: 15567848, 7917292, 20602996, 15863038, 15863030, 19247306, 12080084, 16597617

Part of: Signaling by FGFR
Child pathways:
- FGFR1 ligand binding and activation
- Downstream signaling of activated FGFR1
- Negative regulation of FGFR1 signaling
- FGFRL1 modulation of FGFR1 signaling

Members (sub-pathways included) (52): A0A8I3NHF3, A0A8I3NUE4, A0A8I3PFZ3, ANOS1, BRAF, CBL, FGF1, FGF10, FGF17, FGF18, FGF20, FGF22, FGF23, FGF3, FGF4, FGF5, FGF6, FGF8, FGF9, FGFR1, FGFRL1, FLRT1, FLRT2, FLRT3, FRS2, FRS3, GAB1, GRB2, HRAS, KL, KRAS, MAPK1, MAPK3, MKNK1, NRAS, PIK3CA, PIK3R1, PLCG1, PPP2CA, PPP2CB, PPP2R1A, PTGER1, PTPN11, RPS27A, SHC1, SOS1, SPRED1, SPRED2, SPRY2, SRC, TGFBR3, UBA52